Organism: Cohnella faecalis. Proteins placed by automatic annotation (unreviewed entries).

Sub-pathway: (S)-malate from fumarate
Step 1 of 1: fumarate hydratase (EC 4.2.1.2). Genes: fumC (D3H35_05120, A0A398CUB1)
  (S)-malate = fumarate + H2O [RHEA:12460]

Sub-pathway: oxaloacetate from (S)-malate (quinone route)
Step 1 of 1: malate dehydrogenase (quinone) (EC 1.1.5.4). Genes: mqo (D3H35_20295, A0A398CNV5)
  (S)-malate + a quinone = a quinol + oxaloacetate [RHEA:46012]

Sub-pathway: isocitrate from oxaloacetate
Step 1 of 2: citrate synthase (unknown stereospecificity) (EC 2.3.3.16); citrate (Si)-synthase (EC 2.3.3.1). Genes: D3H35_19935 (A0A398CNQ7)
  oxaloacetate + acetyl-CoA + H2O = citrate + CoA + H(+) [RHEA:16845]
Step 2 of 2: aconitate hydratase (EC 4.2.1.3); 2-methylisocitrate dehydratase (EC 4.2.1.99). Genes: acnA (D3H35_16505, A0A398CM71)
  citrate = D-threo-isocitrate [RHEA:10336]
  (2S,3R)-3-hydroxybutane-1,2,3-tricarboxylate = 2-methyl-cis-aconitate + H2O [RHEA:17941]

Sub-pathway: succinate from succinyl-CoA (ligase route)
Step 1 of 1: succinate--CoA ligase (ADP-forming) (EC 6.2.1.5); succinate--CoA ligase (GDP-forming) (EC 6.2.1.4). Genes: sucD (D3H35_11315, A0A398CKN4), sucC (D3H35_11310, A0A398CM00)
  succinate + ATP + CoA = succinyl-CoA + ADP + phosphate [RHEA:17661]
  GTP + succinate + CoA = succinyl-CoA + GDP + phosphate [RHEA:22120]

Pathway: tricarboxylic acid cycle (carbohydrate metabolism) in Cohnella faecalis.
